Glycine biosynthesis in Halostagnicola kamekurae

Class: Amino-acid biosynthesis. Proteins placed by automatic annotation (unreviewed entries).

Sub-pathway: glycine from L-serine
Step 1 of 1: glycine hydroxymethyltransferase (EC 2.1.2.1). Genes: glyA (SAMN04488556_1547, A0A1I6QTR2), glyA (SAMN04488556_3684, A0A1I6UAI2)
  (6R)-5,10-methylene-5,6,7,8-tetrahydrofolate + glycine + H2O = (6S)-5,6,7,8-tetrahydrofolate + L-serine [RHEA:15481]
